Porphyrin metabolism - Lactobacillus kefiranofaciens subsp. kefiranofaciens
KEGG pathway lke00860
Organism: Lactobacillus kefiranofaciens subsp. kefiranofaciens (Prokaryotes > Bacteria > Bacilli > Lactobacillus)
Derived from the reference map by orthology, which does not show that the pathway is active here.
Class: Metabolism > Metabolism of cofactors and vitamins

[Reactions]
- Cob(II)yrinate a,c diamide => Adenosyl cobyrinate a,c diamide. 2 ATP + 2 Cob(II)yrinate a,c diamide + [Reduced NADPH---hemoprotein reductase] <=> 2 Triphosphate + 2 Adenosyl cobyrinate a,c diamide + [Oxidized NADPH---hemoprotein reductase] (R12184, EC 2.5.1.17). Catalysed by cob(I)alamin adenosyltransferase: WANG_1433.
- Cob(I)yrinate a,c diamide => Adenosyl cobyrinate a,c diamide. Cob(I)yrinate a,c diamide + ATP <=> Adenosyl cobyrinate a,c diamide + Triphosphate (R05220, EC 2.5.1.17). Catalysed by cob(I)alamin adenosyltransferase: WANG_1433.
- Cob(I)alamin => Cobamide coenzyme. ATP + Cob(I)alamin <=> Triphosphate + Cobamide coenzyme (R01492, EC 2.5.1.17). Catalysed by cob(I)alamin adenosyltransferase: WANG_1433.
- Cobinamide => Adenosyl cobinamide. ATP + Cobinamide <=> Triphosphate + Adenosyl cobinamide (R07268, EC 2.5.1.17). Catalysed by cob(I)alamin adenosyltransferase: WANG_1433.
